(R)-pantothenate biosynthesis in Paraliobacillus ryukyuensis

Class: Cofactor biosynthesis. Proteins placed by automatic annotation (unreviewed entries).

Sub-pathway: (R)-pantoate from 3-methyl-2-oxobutanoate
Step 1 of 2: 3-methyl-2-oxobutanoate hydroxymethyltransferase (EC 2.1.2.11). Genes: panB (DES48_101290, A0A366EGU2)
  (6R)-5,10-methylene-5,6,7,8-tetrahydrofolate + 3-methyl-2-oxobutanoate + H2O = 2-dehydropantoate + (6S)-5,6,7,8-tetrahydrofolate [RHEA:11824]
Step 2 of 2: 2-dehydropantoate 2-reductase (EC 1.1.1.169). Genes: DES48_101649 (A0A366EHL3)
  (R)-pantoate + NADP(+) = 2-dehydropantoate + NADPH + H(+) [RHEA:16233]

Sub-pathway: beta-alanine from L-aspartate
Step 1 of 1: aspartate 1-decarboxylase (EC 4.1.1.11). Genes: panD (DES48_101292, A0A366EJF5)
  L-aspartate + H(+) = beta-alanine + CO2 [RHEA:19497]

Sub-pathway: (R)-pantothenate from (R)-pantoate and beta-alanine
Step 1 of 1: pantoate--beta-alanine ligase (AMP-forming) (EC 6.3.2.1). Genes: panC (DES48_101291, A0A366EGP4)
  (R)-pantoate + beta-alanine + ATP = (R)-pantothenate + AMP + diphosphate + H(+) [RHEA:10912]
